Path2Models BMID000000141179: genome-scale metabolic model of Cryptosporidium parvum (strain Iowa II)
Generated automatically from KEGG and MetaCyc with the SuBliMinaL Toolbox for the Path2Models project (PMID 24180668). The file also holds 616 placeholder transport steps without genes, one for each metabolite, which are not listed.

The model has 526 reactions, 1174 metabolites and 327 genes. Metabolites by compartment: intracellular 571, extracellular 570, biomass 33.
The model assigns no subsystems; reactions are grouped by the KEGG pathway of their KEGG reaction, so a group may be only a fragment of its pathway. Arrows are two-way because the pipeline did not curate directions.

Subsystems (reactions, genes):
- Reactions with no subsystem: 139, 85
- Purine metabolism: 57, 54
- Pyrimidine metabolism: 40, 50
- Glycolysis / Gluconeogenesis: 34, 32
- Amino sugar and nucleotide sugar metabolism: 29, 25
- Glycerophospholipid metabolism: 24, 21
- Aminoacyl-tRNA biosynthesis: 21, 36
- Pyruvate metabolism: 20, 11
- One carbon pool by folate: 18, 4
- Arginine and proline metabolism: 17, 7
- Starch and sucrose metabolism: 15, 16
- Cysteine and methionine metabolism: 15, 4
- Folate biosynthesis: 15, 3
- Fructose and mannose metabolism: 14, 13
- Methane metabolism: 13, 14
- Alanine, aspartate and glutamate metabolism: 12, 5
- N-Glycan biosynthesis: 12, 12
- Carbon fixation in photosynthetic organisms: 11, 11
- Carbon fixation pathways in prokaryotes: 11, 5
- Inositol phosphate metabolism: 10, 11
- Galactose metabolism: 10, 9
- Glutathione metabolism: 10, 7
- Pentose phosphate pathway: 8, 8
- Glycine, serine and threonine metabolism: 8, 7
- Various types of N-glycan biosynthesis: 7, 8
- Glyoxylate and dicarboxylate metabolism: 6, 4
- Glycerolipid metabolism: 6, 7
- Pantothenate and CoA biosynthesis: 6, 4
- Ubiquinone and other terpenoid-quinone biosynthesis: 5, 1
- Biosynthesis of unsaturated fatty acids: 5, 5
- Phenylpropanoid biosynthesis: 5, 1
- Fatty acid biosynthesis: 4, 6
- Lysine degradation: 4, 2
- Ascorbate and aldarate metabolism: 4, 3
- Ether lipid metabolism: 4, 2
- Terpenoid backbone biosynthesis: 4, 4
- Citrate cycle (TCA cycle): 4, 1
- C5-Branched dibasic acid metabolism: 4, 0
- Fatty acid elongation: 3, 5
- Fatty acid degradation: 3, 4
- Cyanoamino acid metabolism: 3, 4
- Selenocompound metabolism: 3, 2
- Propanoate metabolism: 3, 2
- Nitrogen metabolism: 2, 1
- Phenylalanine, tyrosine and tryptophan biosynthesis: 2, 2
- Pentose and glucuronate interconversions: 2, 2
- Glycosylphosphatidylinositol(GPI)-anchor biosynthesis: 2, 5
- Arachidonic acid metabolism: 2, 1
- Nicotinate and nicotinamide metabolism: 2, 4
- D-Glutamine and D-glutamate metabolism: 2, 1
- Phosphonate and phosphinate metabolism: 2, 2
- Chloroalkane and chloroalkene degradation: 2, 1
- Streptomycin biosynthesis: 2, 3
- D-Arginine and D-ornithine metabolism: 2, 0
- Taurine and hypotaurine metabolism: 2, 0
- Phenylalanine metabolism: 1, 1
- Benzoate degradation: 1, 1
- Dioxin degradation: 1, 1
- Xylene degradation: 1, 1
- Tetracycline biosynthesis: 1, 1
- Aflatoxin biosynthesis: 1, 1
- Porphyrin and chlorophyll metabolism: 1, 2
- Tyrosine metabolism: 1, 1
- Tryptophan metabolism: 1, 1
- Mucin type O-Glycan biosynthesis: 1, 1
- Biotin metabolism: 1, 1
- Butirosin and neomycin biosynthesis: 1, 1
- Glucosinolate biosynthesis: 1, 0
- Butanoate metabolism: 1, 0

Biomass reaction BIOMASS_REACTION: glycine + L-tyrosine zwitterion + L-aspartate(1-) + L-lysinium(1+) + L-threonine zwitterion + L-isoleucine zwitterion + L-leucine zwitterion + L-valine zwitterion + L-argininium(1+) + L-asparagine zwitterion + glutamate(1-) + L-glutamine zwitterion + L-proline + L-histidine zwitterion + L-alanine zwitterion + L-serine + L-cysteine zwitterion + L-methionine zwitterion + L-phenylalanine + L-tryptophan zwitterion + AMP + GMP(3-) + CMP + UMP(2-) + dAMP + dGMP(2-) + dCMP(2-) + dTMP + glycogen + ATP => ADP + phosphate + biomass